Organism: Salvia bowleyana
Source: MapMan bin assignment (PLAZA 5.0)

Genes assigned to this bin (2):
- SalBow8G3584
- SalBow8G5202

MapMan bin: Cell wall organisation > hemicellulose > xyloglucan > modification and degradation > alpha-L-fucosidase (FXG)
Identifier: 21.2.1.2.7
Parent bin: Cell wall organisation > hemicellulose > xyloglucan > modification and degradation
